Organism: Coffea canephora
Source: MapMan bin assignment (PLAZA 5.0)

Genes assigned to this bin (1):
- Cc00_g07550

MapMan bin: Cell wall organisation > cellulose > cellulose synthase complex (CSC) > CSC trafficking > regulatory protein (PATROL1)
Identifier: 21.1.1.3.2
Parent bin: Cell wall organisation > cellulose > cellulose synthase complex (CSC) > CSC trafficking
